FAD biosynthesis in Mycolicibacterium gilvum Spyr1

Class: Cofactor biosynthesis. Proteins placed by automatic annotation (unreviewed entries).

Sub-pathway: FAD from FMN
Step 1 of 1: FAD synthase (EC 2.7.7.2); riboflavin kinase (EC 2.7.1.26). Genes: Mspyr1_33690 (E6TFK4)
  FMN + ATP + H(+) = FAD + diphosphate [RHEA:17237]
  riboflavin + ATP = FMN + ADP + H(+) [RHEA:14357]
